One subsystem of Gallimonas_merdigallinarum_corn_gapFilled_adapted (ParkinsonLab/Chicken_microbiome), a genome-scale metabolic model of Candidatus Gallimonas merdigallinarum: 3 reactions and 19 genes.

reaction | equation | compartment | EC | gene rule | PMID
ATP phosphohydrolase (protein-secreting) | H2O + ATP -> H+ + ADP + Phosphate | cytosol | 7.6.2.2, 3.6.3.44 | k141_1000_5379_8216 and (k141_1018_3268_2114 or k141_356_3824_2709) and (k141_160_234_1970 or k141_160_2012_3763 or k141_298_2781_1234 or k141_298_4597_2984 or k141_469_1711_98 or k141_469_3537_1834 or k141_731_3456_484 or k141_951_3975_2131) and (k141_261_1373_15 or k141_862_3660_2191) and (k141_359_401_1762 or k141_862_1256_3) and k141_862_2158_1283 and (k141_890_1551_82 or k141_951_1907_213) | -
dCMP aminohydrolase | H2O + H+ + dCMP -> NH3 + dUMP | cytosol | 3.5.4.12 | k141_771_3062_2631 | -
dCMP deaminase (CMP) | H2O + H+ + CMP -> NH3 + UMP | cytosol | 3.5.4.12 | k141_771_3062_2631 | -

Genes: k141_1000_5379_8216, k141_1018_3268_2114, k141_356_3824_2709, k141_160_234_1970, k141_160_2012_3763, k141_298_2781_1234, k141_298_4597_2984, k141_469_1711_98, k141_469_3537_1834, k141_731_3456_484, k141_951_3975_2131, k141_261_1373_15, k141_862_3660_2191, k141_359_401_1762, k141_862_1256_3, k141_862_2158_1283, k141_890_1551_82, k141_951_1907_213, k141_771_3062_2631

Subsystem: pyrimidine deoxyribonucleotides biosynthesis from CTP